Pathway: Amino sugar and nucleotide sugar metabolism - Spiribacter roseus
KEGG pathway sros00520
Organism: Spiribacter roseus (Prokaryotes > Bacteria > other Gammaproteobacteria > Spiribacter)
Genes are placed on KEGG's reference pathway by orthology. The organism may not use every step.
Class: Metabolism > Glycan biosynthesis and metabolism

## UDP-MurNAc biosynthesis, Fru-6P => UDP-MurNAc (module M00995, complete in this genome)
Step 1: D-Fructose 6-phosphate => D-Glucosamine 6-phosphate. L-Glutamine + D-Fructose 6-phosphate <=> L-Glutamate + D-Glucosamine 6-phosphate (R00768, EC 2.6.1.16). Catalysed by glutamine---fructose-6-phosphate transaminase (isomerizing): BBH56_08570.
Step 2: D-Glucosamine 6-phosphate <=> alpha-D-Glucosamine 1-phosphate. alpha-D-Glucosamine 1-phosphate <=> D-Glucosamine 6-phosphate (R02060, EC 5.4.2.10). Catalysed by phosphoglucosamine mutase: BBH56_02310.
Step 3: alpha-D-Glucosamine 1-phosphate => N-Acetyl-alpha-D-glucosamine 1-phosphate. Acetyl-CoA + alpha-D-Glucosamine 1-phosphate <=> CoA + N-Acetyl-alpha-D-glucosamine 1-phosphate (R05332, EC 2.3.1.157). Catalysed by bifunctional UDP-N-acetylglucosamine pyrophosphorylase / glucosamine-1-phosphate N-acetyltransferase: BBH56_08575.
Step 4: N-Acetyl-alpha-D-glucosamine 1-phosphate => UDP-N-acetyl-alpha-D-glucosamine. UTP + N-Acetyl-alpha-D-glucosamine 1-phosphate <=> Diphosphate + UDP-N-acetyl-alpha-D-glucosamine (R00416, EC 2.7.7.23). Catalysed by bifunctional UDP-N-acetylglucosamine pyrophosphorylase / glucosamine-1-phosphate N-acetyltransferase: BBH56_08575.
Step 5: UDP-N-acetyl-alpha-D-glucosamine => UDP-N-acetyl-3-(1-carboxyvinyl)-D-glucosamine. Phosphoenolpyruvate + UDP-N-acetyl-alpha-D-glucosamine <=> UDP-N-acetyl-3-(1-carboxyvinyl)-D-glucosamine + Orthophosphate (R00660, EC 2.5.1.7). Catalysed by UDP-N-acetylglucosamine 1-carboxyvinyltransferase: BBH56_06960.
Step 6: UDP-N-acetyl-3-(1-carboxyvinyl)-D-glucosamine => UDP-N-acetylmuramate. UDP-N-acetylmuramate + NAD+ <=> UDP-N-acetyl-3-(1-carboxyvinyl)-D-glucosamine + NADH + H+ (R03191, EC 1.3.1.98). Catalysed by UDP-N-acetylmuramate dehydrogenase: BBH56_06835. Alternatively: UDP-N-acetylmuramate + NADP+ <=> UDP-N-acetyl-3-(1-carboxyvinyl)-D-glucosamine + NADPH + H+ (R03192, EC 1.3.1.98). Catalysed by UDP-N-acetylmuramate dehydrogenase: BBH56_06835.

## UDP-MurNAc biosynthesis, anhMurNAc => UDP-MurNAc (module M00996, complete in this genome)
Step 1: 1,6-Anhydro-N-acetyl-beta-muramate => N-Acetylmuramic acid 6-phosphate. ATP + 1,6-Anhydro-N-acetyl-beta-muramate + H2O <=> ADP + N-Acetylmuramic acid 6-phosphate (R12755, EC 2.7.1.170). Catalysed by anhydro-N-acetylmuramic acid kinase: BBH56_07800.
Step 2: N-Acetylmuramic acid 6-phosphate => N-Acetylmuramate. N-Acetylmuramic acid 6-phosphate + H2O <=> N-Acetylmuramate + Orthophosphate (R11785, EC 3.1.3.105). Catalysed by N-acetyl-D-muramate 6-phosphate phosphatase: BBH56_02575.
Step 3: N-Acetylmuramate => N-Acetylmuramic acid alpha-1-phosphate. N-Acetylmuramate + ATP <=> N-Acetylmuramic acid alpha-1-phosphate + ADP (R11024, EC 2.7.1.221). Catalysed by N-acetylmuramate 1-kinase: BBH56_07210.
Step 4: N-Acetylmuramic acid alpha-1-phosphate => UDP-N-acetylmuramate. N-Acetylmuramic acid alpha-1-phosphate + UTP <=> UDP-N-acetylmuramate + Diphosphate (R11025, EC 2.7.7.99). Catalysed by N-acetyl-alpha-D-muramate 1-phosphate uridylyltransferase: BBH56_07205.

## UDP-Glc biosynthesis, Glc => UDP-Glc (module M00549, complete in this genome)
Step 1: alpha-D-Glucose => alpha-D-Glucose 6-phosphate. ATP + alpha-D-Glucose <=> ADP + alpha-D-Glucose 6-phosphate (R01786, EC 2.7.1.2). Catalysed by glucokinase: BBH56_03245.
Step 2: alpha-D-Glucose 6-phosphate <=> D-Glucose 1-phosphate. D-Glucose 1-phosphate <=> alpha-D-Glucose 6-phosphate (R00959, EC 5.4.2.2). Catalysed by phosphomannomutase / phosphoglucomutase: BBH56_00225.
Step 3: D-Glucose 1-phosphate <=> UDP-glucose. UTP + D-Glucose 1-phosphate <=> Diphosphate + UDP-glucose (R00289, EC 2.7.7.9). Catalysed by UTP--glucose-1-phosphate uridylyltransferase: BBH56_02655.

## GDP-Man biosynthesis, Fru-6P => GDP-Man (module M01000, complete in this genome)
Step 1: D-Fructose 6-phosphate <=> D-Mannose 6-phosphate. D-Mannose 6-phosphate <=> D-Fructose 6-phosphate (R00772, EC 5.3.1.8). Catalysed by mannose-1-phosphate guanylyltransferase / mannose-6-phosphate isomerase: BBH56_07325.
Step 2: D-Mannose 6-phosphate <=> D-Mannose 1-phosphate (R01818, EC 5.4.2.8). Catalysed by phosphomannomutase: BBH56_08355; phosphomannomutase / phosphoglucomutase: BBH56_00225.
Step 3: D-Mannose 1-phosphate <=> GDP-mannose. GTP + D-Mannose 1-phosphate <=> Diphosphate + GDP-mannose (R00885, EC 2.7.7.13). Catalysed by mannose-1-phosphate guanylyltransferase / mannose-6-phosphate isomerase: BBH56_07325.

## UDP-GlcA/GalA biosynthesis, UDP-Glc => UDP-GlcA => UDP-GalA (module M00999, complete in this genome)
Step 1: UDP-glucose => UDP-glucuronate. UDP-glucose + H2O + 2 NAD+ <=> UDP-glucuronate + 2 NADH + 2 H+ (R00286, EC 1.1.1.22). Catalysed by UDPglucose 6-dehydrogenase: BBH56_07330.
Step 2: UDP-glucuronate <=> UDP-D-galacturonate (R01385, EC 5.1.3.6). Catalysed by UDP-glucuronate 4-epimerase: BBH56_08350.

## Further reactions
- UDP-glucuronate => UDP-D-xylose. UDP-glucuronate <=> UDP-D-xylose + CO2 (R01384, EC 4.1.1.35). Catalysed by UDP-glucuronate decarboxylase: BBH56_09265.
- UDP-glucose <=> UDP-alpha-D-galactose (R00291, EC 5.1.3.2). Catalysed by UDP-glucose 4-epimerase: BBH56_08270.
- N-Acetyl-D-glucosamine => N-Acetyl-alpha-D-glucosamine 1-phosphate. N-Acetyl-D-glucosamine + ATP <=> N-Acetyl-alpha-D-glucosamine 1-phosphate + ADP (R08968, EC 2.7.1.162, 2.7.1.-). Catalysed by N-acetylmuramate 1-kinase: BBH56_07210.
- Chitobiose => N-Acetyl-D-glucosamine. Chitobiose + H2O <=> 2 N-Acetyl-D-glucosamine (R00022, EC 3.2.1.52). Catalysed by beta-N-acetylhexosaminidase: BBH56_04055.
- alpha-D-Glucose 6-phosphate <=> beta-D-Fructose 6-phosphate (R02740, EC 5.3.1.9). Catalysed by glucose-6-phosphate isomerase: BBH56_01830.
- alpha-D-Glucose 6-phosphate <=> D-Fructose 6-phosphate (R13199, EC 5.3.1.9). Catalysed by glucose-6-phosphate isomerase: BBH56_01830.
- D-Mannose => D-Mannose 6-phosphate. Protein N(pi)-phospho-L-histidine + D-Mannose <=> Protein histidine + D-Mannose 6-phosphate (R02630, EC 2.7.1.191). Catalysed by mannose PTS system EIIA component: BBH56_07040.

## Modules complete in this genome
- UDP-Glc biosynthesis, Glc => UDP-Glc (M00549)
- UDP-GlcNAc biosynthesis, prokaryotes, Fru-6P => UDP-GlcNAc (M00909)
- UDP-MurNAc biosynthesis, Fru-6P => UDP-MurNAc (M00995)
- UDP-GlcA/GalA biosynthesis, UDP-Glc => UDP-GlcA => UDP-GalA (M00999)
- UDP-MurNAc biosynthesis, anhMurNAc => UDP-MurNAc (M00996)
- GDP-Man biosynthesis, Fru-6P => GDP-Man (M01000)
